Organism: Imtechella halotolerans K1. Proteins placed by automatic annotation (unreviewed entries).

Other members. Genes: W5A_05388 (I0WGV6)

Pathway: dimethylallyl diphosphate biosynthesis (isoprenoid biosynthesis) in Imtechella halotolerans K1.
